Complex: Predicted complex ADSS1-COMP-MATN2-THBS4 and others
Organism: Homo sapiens
Complex Portal accession: CPX-14386

Components:
1. MATN2 (Matrilin-2, UniProt O00339)
2. THBS4 (Thrombospondin-4, UniProt P35443)
3. COMP (Cartilage oligomeric matrix protein, UniProt P49747)
4. VMAC (Vimentin-type intermediate filament-associated coiled-coil protein, UniProt Q2NL98)
5. ADSS1 (Adenylosuccinate synthetase isozyme 1, UniProt Q8N142)

hu.MAP: huMAP3_11307.1
Evidence: machine learning method evidence used in automatic assertion (ECO:0008004)